A KEGG organism pathway
Organism: Mycolicibacterium austroafricanum (Prokaryotes > Bacteria > Actinomycetota > Mycolicibacterium)
The steps and any description are KEGG's general ones. This genome's genes are matched to them by orthology.
Only part of this genome's gene assignments is listed here.

Reactions
* L-Alanine => L-Alanyl-tRNA. ATP + L-Alanine + tRNA(Ala) <=> AMP + Diphosphate + L-Alanyl-tRNA (R03038, EC 6.1.1.7). Catalysed by alanyl-tRNA synthetase: alaS (JN090_12260).
* L-Asparaginyl-tRNA(Asn) => L-Aspartyl-tRNA(Asn). L-Asparaginyl-tRNA(Asn) + L-Glutamate + Orthophosphate + ADP <=> L-Aspartyl-tRNA(Asn) + L-Glutamine + ATP + H2O (R04212, EC 6.3.5.6). Catalysed by aspartyl-tRNA(Asn)/glutamyl-tRNA(Gln) amidotransferase subunit A: gatA (JN090_09525); aspartyl-tRNA(Asn)/glutamyl-tRNA(Gln) amidotransferase subunit B: gatB (JN090_09535); aspartyl-tRNA(Asn)/glutamyl-tRNA(Gln) amidotransferase subunit C: gatC (JN090_09520).
* L-Cysteine => L-Cysteinyl-tRNA(Cys). ATP + L-Cysteine + tRNA(Cys) <=> AMP + Diphosphate + L-Cysteinyl-tRNA(Cys) (R03650, EC 6.1.1.16). Catalysed by cysteinyl-tRNA synthetase: JN090_26740.
* Glutaminyl-tRNA => L-Glutamyl-tRNA(Gln). Glutaminyl-tRNA + L-Glutamate + Orthophosphate + ADP <=> L-Glutamyl-tRNA(Gln) + L-Glutamine + ATP + H2O (R03905, EC 6.3.5.7). Catalysed by aspartyl-tRNA(Asn)/glutamyl-tRNA(Gln) amidotransferase subunit A: gatA; aspartyl-tRNA(Asn)/glutamyl-tRNA(Gln) amidotransferase subunit B: gatB; aspartyl-tRNA(Asn)/glutamyl-tRNA(Gln) amidotransferase subunit C: gatC.
* Glycine => Glycyl-tRNA(Gly). ATP + Glycine + tRNA(Gly) <=> AMP + Diphosphate + Glycyl-tRNA(Gly) (R03654, EC 6.1.1.14). Catalysed by glycyl-tRNA synthetase: JN090_17330.
* L-Lysine => L-Lysyl-tRNA. ATP + L-Lysine + tRNA(Lys) <=> AMP + Diphosphate + L-Lysyl-tRNA (R03658, EC 6.1.1.6). Catalysed by lysyl-tRNA synthetase, class II: lysX (JN090_15800), lysS (JN090_26845).
* L-Phenylalanine => L-Phenylalanyl-tRNA(Phe). ATP + L-Phenylalanine + tRNA(Phe) <=> AMP + Diphosphate + L-Phenylalanyl-tRNA(Phe) (R03660, EC 6.1.1.20). Catalysed by phenylalanyl-tRNA synthetase alpha chain: pheS (JN090_15735).
* L-Serine => L-Seryl-tRNA(Ser). ATP + L-Serine + tRNA(Ser) <=> AMP + Diphosphate + L-Seryl-tRNA(Ser) (R03662, EC 6.1.1.11). Catalysed by seryl-tRNA synthetase: serS (JN090_28285).
* L-Threonine => L-Threonyl-tRNA(Thr). ATP + L-Threonine + tRNA(Thr) <=> AMP + Diphosphate + L-Threonyl-tRNA(Thr) (R03663, EC 6.1.1.3). Catalysed by threonyl-tRNA synthetase: JN090_11850.
* L-Tryptophan => L-Tryptophanyl-tRNA(Trp). ATP + L-Tryptophan + tRNA(Trp) <=> AMP + Diphosphate + L-Tryptophanyl-tRNA(Trp) (R03664, EC 6.1.1.2). Catalysed by tryptophanyl-tRNA synthetase: trpS (JN090_06705).
* L-Aspartate => L-Aspartyl-tRNA(Asp). tRNA(Asp) + L-Aspartate + ATP <=> L-Aspartyl-tRNA(Asp) + Diphosphate + AMP (R05577, EC 6.1.1.12). Catalysed by aspartyl-tRNA synthetase: aspS (JN090_12135).
* L-Glutamate => L-Glutamyl-tRNA(Glu). tRNA(Glu) + L-Glutamate + ATP <=> L-Glutamyl-tRNA(Glu) + Diphosphate + AMP (R05578, EC 6.1.1.17). Catalysed by glutamyl-tRNA synthetase: JN090_09615, gluQRS (JN090_27815).
* L-Serine => L-Seryl-tRNA(Sec). ATP + L-Serine + tRNA(Sec) <=> AMP + Diphosphate + L-Seryl-tRNA(Sec) (R08218, EC 6.1.1.11). Catalysed by seryl-tRNA synthetase: serS.

Name of this pathway: Aminoacyl-tRNA biosynthesis - Mycolicibacterium austroafricanum
KEGG pathway maus00970
Class: Genetic Information Processing > Translation
